IMP biosynthesis via salvage pathway in Microbacterium paludicola

Class: Purine metabolism. Proteins placed by automatic annotation (unreviewed entries).

Sub-pathway: IMP from hypoxanthine
Step 1 of 1: hypoxanthine phosphoribosyltransferase (EC 2.4.2.8). Genes: hpt (E4U02_06695, A0A4Y9FWA0)
  IMP + diphosphate = hypoxanthine + 5-phospho-alpha-D-ribose 1-diphosphate [RHEA:17973]
  GMP + diphosphate = guanine + 5-phospho-alpha-D-ribose 1-diphosphate [RHEA:25424]
